Organism: Brassica napus
Source: MapMan bin assignment (PLAZA 5.0)

Mitochondrial protease complexes (21):
A07p19490, A02p11240, C09p42970, A07p20530, C04p47560, A10p10680, A09p66370, C04p55950, C04p58190, C07p36320, C08p38290, C09p03550, A09p55370, A04p22090, A04p13770, C04p21870, A09p03340, A06p41320, A04p20240, C02p18600, C06p19380

Plastidial protease complexes (14):
A10p23630, C05p04690, A06p20470, A07p34230, C08p02580, A10p05100, C03p71290, C06p42330, C04p19540, C09p51030, A10p15460, C09p61890, A08p35980, A05p14690

MapMan bin: Protein homeostasis > proteolysis > metallopeptidase activities > FtsH endopeptidase activities
Identifier: 19.4.5.8
Parent bin: Protein homeostasis > proteolysis > metallopeptidase activities
Child terms with annotated genes: Protein homeostasis > proteolysis > metallopeptidase activities > FtsH endopeptidase activities > FtsH mitochondrial protease complexes (21); Protein homeostasis > proteolysis > metallopeptidase activities > FtsH endopeptidase activities > FtsH plastidial protease complexes (14)
